RNA polymerase in Leptospira interrogans serovar Lai 56601

Genome GCF_000092565.1 (Spirochaetota); 7 of 16 orthologous groups present.

- RpoA, DNA-directed RNA polymerase, alpha subunit/40 kD subunit (COG0202): LA_RS03235 (WP_000054108.1, 325 aa)
- RpoB, DNA-directed RNA polymerase, beta subunit/140 kD subunit (COG0085): LA_RS13950 (WP_000274330.1, 1226 aa)
- RpoC, DNA-directed RNA polymerase, beta' subunit/160 kD subunit (COG0086): LA_RS13945 (WP_001256473.1, 1404 aa)
- RpoD, DNA-directed RNA polymerase, sigma subunit (sigma70/sigma32) (COG0568): LA_RS09290 (WP_000429410.1, 585 aa)
- RpoE, DNA-directed RNA polymerase specialized sigma subunit, sigma24 family (COG1595): LA_RS00740 (WP_000250738.1, 174 aa), LA_RS01135 (WP_001054050.1, 301 aa), LA_RS01940 (WP_000951509.1, 182 aa), LA_RS03675 (WP_000081452.1, 180 aa), LA_RS05010 (WP_000378484.1, 206 aa), LA_RS08720 (WP_001274737.1, 184 aa), LA_RS14910 (WP_000988152.1, 181 aa), LA_RS16605 (WP_001209040.1, 192 aa), LA_RS16705 (WP_000435437.1, 169 aa), LA_RS18335 (WP_001971886.1, 166 aa)
- RpoN, DNA-directed RNA polymerase specialized sigma subunit, sigma54 homolog (COG1508): LA_RS10015 (WP_001054367.1, 473 aa)
- FliA, DNA-directed RNA polymerase specialized sigma subunit (COG1191): LA_RS10835 (WP_000039671.1, 266 aa)
Not found in this genome: RpoE (COG3343), RpoEps (COG5503), RpoF (COG1460), RpoZ (COG1758), RPB5 (COG2012), RPB7 (COG1095), RPB9 (COG1594), RPB11 (COG1761), RPC10 (COG1996)
